A KEGG organism pathway
Organism: Acidithiobacillus ferridurans (Prokaryotes > Bacteria > other Pseudomonadota > Acidithiobacillus)
Genes are placed on KEGG's reference pathway by orthology. The organism may not use every step.

## Reactions
- 1-Hydroxymethylnaphthalene => 1-Naphthaldehyde. 1-Hydroxymethylnaphthalene + NAD+ <=> 1-Naphthaldehyde + NADH + H+ (R06917, EC 1.1.1.1). Catalysed by S-(hydroxymethyl)glutathione dehydrogenase / alcohol dehydrogenase: AFERRID_19310, AFERRID_27350; alcohol dehydrogenase, propanol-preferring: AFERRID_02290.
- (2-Naphthyl)methanol => 2-Naphthaldehyde. (2-Naphthyl)methanol + NAD+ <=> 2-Naphthaldehyde + NADH + H+ (R06927, EC 1.1.1.1). Catalysed by S-(hydroxymethyl)glutathione dehydrogenase / alcohol dehydrogenase: AFERRID_19310, AFERRID_27350; alcohol dehydrogenase, propanol-preferring: AFERRID_02290.

This pathway is Naphthalene degradation - Acidithiobacillus ferridurans.
KEGG pathway afj00626
Class: Metabolism > Xenobiotics biodegradation and metabolism
